S-adenosylmethioninamine biosynthesis in Parambassis ranga

Class: Amine and polyamine biosynthesis. Proteins placed by automatic annotation (unreviewed entries).

Sub-pathway: S-adenosylmethioninamine from S-adenosyl-L-methionine
Step 1 of 1: adenosylmethionine decarboxylase (EC 4.1.1.50). Genes: amd1 (A0A6P7HSQ8)
  S-adenosyl-L-methionine + H(+) = S-adenosyl 3-(methylsulfanyl)propylamine + CO2 [RHEA:15981]
